O-Antigen nucleotide sugar biosynthesis - Chlamydia caviae
KEGG pathway cca00541
Organism: Chlamydia caviae (Prokaryotes > Bacteria > Chlamydiota > Chlamydia)
Projected from a reference pathway through KEGG orthologs, so not all of it need apply to this organism.
Class: Metabolism > Glycan biosynthesis and metabolism

[CMP-KDO biosynthesis, ribulose-5P => CMP-KDO (module M00063, partly present)]
(1) D-Ribulose 5-phosphate <=> D-Arabinose 5-phosphate. D-Arabinose 5-phosphate <=> D-Ribulose 5-phosphate (R01530, EC 5.3.1.13). Catalysed by arabinose-5-phosphate isomerase: CCA_00219.
(2) D-Arabinose 5-phosphate => 3-Deoxy-D-manno-octulosonate 8-phosphate. 3-Deoxy-D-manno-octulosonate 8-phosphate + Orthophosphate <=> Phosphoenolpyruvate + D-Arabinose 5-phosphate + H2O (R03254, EC 2.5.1.55). Catalysed by 2-dehydro-3-deoxyphosphooctonate aldolase (KDO 8-P synthase): kdsA (CCA_00021).
(3) 3-Deoxy-D-manno-octulosonate 8-phosphate => 3-Deoxy-D-manno-octulosonate. Reaction R03350. No gene is listed for this step.
(4) 3-Deoxy-D-manno-octulosonate => CMP-3-deoxy-D-manno-octulosonate. CTP + 3-Deoxy-D-manno-octulosonate <=> Diphosphate + CMP-3-deoxy-D-manno-octulosonate (R03351, EC 2.7.7.38). Catalysed by 3-deoxy-manno-octulosonate cytidylyltransferase (CMP-KDO synthetase): kdsB (CCA_00596).

[Further reactions]
N-Acetyl-alpha-D-glucosamine 1-phosphate => UDP-N-acetyl-alpha-D-glucosamine. UTP + N-Acetyl-alpha-D-glucosamine 1-phosphate <=> Diphosphate + UDP-N-acetyl-alpha-D-glucosamine (R00416, EC 2.7.7.23). Catalysed by UDP-N-acetylglucosamine/UDP-N-acetylgalactosamine diphosphorylase: CCA_00911.
